# Coenzyme metabolism > prenylquinone biosynthesis > accessory protein activities > ABC1-type kinase (COQ8)

Organism: Cucumis sativus L.
Source: MapMan bin assignment (PLAZA 5.0)

Genes assigned to this bin (1):
- CsaV3_5G036980

Identifier: 7.8.5.2
Parent bin: Coenzyme metabolism > prenylquinone biosynthesis > accessory protein activities
